Organism: Hymenobacter jejuensis. Proteins placed by automatic annotation (unreviewed entries).

Other members. Genes: FHG12_12430 (A0A5B8A175)

Pathway: UMP biosynthesis via salvage pathway (pyrimidine metabolism) in Hymenobacter jejuensis.
